7-cyano-7-deazaguanine biosynthesis in Candidatus Pseudoramibacter fermentans

Class: Purine metabolism. Proteins placed by automatic annotation (unreviewed entries).

Member: 6-carboxytetrahydropterin synthase (EC 4.1.2.50). Genes: queD (FRC53_08920, A0A6L5GTI9)
  7,8-dihydroneopterin 3'-triphosphate + H2O = 6-carboxy-5,6,7,8-tetrahydropterin + triphosphate + acetaldehyde + 2 H(+) [RHEA:27966]
Member: 7-carboxy-7-deazaguanine synthase (EC 4.3.99.3). Genes: queE (FRC53_08915, A0A6L5GUJ8)
  6-carboxy-5,6,7,8-tetrahydropterin + H(+) = 7-carboxy-7-carbaguanine + NH4(+) [RHEA:27974]
Member: 7-cyano-7-deazaguanine synthase (EC 6.3.4.20). Genes: queC (FRC53_08910, A0A6L5GTE7)
  7-carboxy-7-carbaguanine + NH4(+) + 2 ATP = 7-cyano-7-carbaguanine + 2 AMP + 2 diphosphate + 2 H(+) [RHEA:27982]
